# Xylene degradation - Planococcus liqunii
KEGG pathway pliq00622
Organism: Planococcus liqunii (Prokaryotes > Bacteria > Bacilli > Planococcus)
Genes are placed on KEGG's reference pathway by orthology. The organism may not use every step.
Only part of this genome's gene assignments is listed here.
Class: Metabolism > Xenobiotics biodegradation and metabolism

## Catechol meta-cleavage, catechol => acetyl-CoA / 4-methylcatechol => propanoyl-CoA (module M00569, complete in this genome)
1) Catechol => 2-Hydroxymuconate semialdehyde. Catechol + Oxygen <=> 2-Hydroxymuconate semialdehyde (R00816, EC 1.13.11.2). Catalysed by catechol 2,3-dioxygenase: QWY22_02135.
2) 2-Hydroxymuconate semialdehyde => 2-Hydroxymuconate. 2-Hydroxymuconate semialdehyde + NAD+ + H2O <=> 2-Hydroxymuconate + NADH + H+ (R02762, EC 1.2.1.85). Catalysed by aminomuconate-semialdehyde/2-hydroxymuconate-6-semialdehyde dehydrogenase: QWY22_04090.
3) 2-Hydroxymuconate <=> gamma-Oxalocrotonate (R03966, EC 5.3.2.6). Catalysed by 4-oxalocrotonate tautomerase: QWY22_04085, QWY22_15775.
4) gamma-Oxalocrotonate => 2-Hydroxy-2,4-pentadienoate. Reaction R02602.
- Alternative to steps 2-4: 2-Hydroxymuconate semialdehyde => 2-Hydroxy-2,4-pentadienoate. 2-Hydroxy-2,4-pentadienoate + Formate <=> 2-Hydroxymuconate semialdehyde + H2O (R02604, EC 3.7.1.9). Catalysed by 2-hydroxymuconate-semialdehyde hydrolase: QWY22_10405, QWY22_10495, QWY22_17915.
5) 2-Hydroxy-2,4-pentadienoate => 4-Hydroxy-2-oxopentanoate. 2-Hydroxy-2,4-pentadienoate + H2O <=> 4-Hydroxy-2-oxopentanoate (R02601, EC 4.2.1.80). Catalysed by 2-keto-4-pentenoate hydratase: QWY22_01965, QWY22_04075, QWY22_04080, QWY22_10475, QWY22_17940.
6) 4-Hydroxy-2-oxopentanoate => Pyruvate + Acetaldehyde. Acetaldehyde + Pyruvate <=> 4-Hydroxy-2-oxopentanoate (R00750, EC 4.1.3.39). Catalysed by 4-hydroxy 2-oxovalerate aldolase: dmpG (QWY22_04070), dmpG (QWY22_10465), dmpG (QWY22_17950).
7) Acetaldehyde <=> Acetyl-CoA. Acetaldehyde + CoA + NAD+ <=> Acetyl-CoA + NADH + H+ (R00228, EC 1.2.1.10). Catalysed by acetaldehyde dehydrogenase: QWY22_04065; acetaldehyde/propanal dehydrogenase: QWY22_10470, QWY22_17945.
8) New starting compound: 4-Methylcatechol => 2-Hydroxy-5-methyl-cis,cis-muconic semialdehyde. 4-Methylcatechol + Oxygen <=> 2-Hydroxy-5-methyl-cis,cis-muconic semialdehyde (R05295, EC 1.13.11.2). Catalysed by catechol 2,3-dioxygenase: QWY22_02135.
9) 2-Hydroxy-5-methyl-cis,cis-muconic semialdehyde => 2-Hydroxy-5-methyl-cis,cis-muconate. 2-Hydroxy-5-methyl-cis,cis-muconic semialdehyde + NAD+ + H2O <=> 2-Hydroxy-5-methyl-cis,cis-muconate + NADH + H+ (R05353, EC 1.2.1.85). Catalysed by aminomuconate-semialdehyde/2-hydroxymuconate-6-semialdehyde dehydrogenase: QWY22_04090.
10) 2-Hydroxy-5-methyl-cis,cis-muconate <=> 2-Oxo-5-methyl-cis-muconate (R05389, EC 5.3.2.6). Catalysed by 4-oxalocrotonate tautomerase: QWY22_04085, QWY22_15775.
11) 2-Oxo-5-methyl-cis-muconate => 2-Hydroxy-cis-hex-2,4-dienoate. Reaction R05374.
- Alternative to steps 9-11: 2-Hydroxy-5-methyl-cis,cis-muconic semialdehyde => 2-Hydroxy-cis-hex-2,4-dienoate. 2-Hydroxy-5-methyl-cis,cis-muconic semialdehyde + H2O <=> Formate + 2-Hydroxy-cis-hex-2,4-dienoate (R05865, EC 3.7.1.9). Catalysed by 2-hydroxymuconate-semialdehyde hydrolase: QWY22_10405, QWY22_10495, QWY22_17915.
12) 2-Hydroxy-cis-hex-2,4-dienoate => 4-Hydroxy-2-oxohexanoic acid. Reaction R05864.
13) 4-Hydroxy-2-oxohexanoic acid => Pyruvate + Propanal. Reaction R05298.
14) Propanal <=> Propanoyl-CoA. Propanal + NAD+ + CoA <=> Propanoyl-CoA + NADH + H+ (R09097, EC 1.2.1.87). Catalysed by acetaldehyde/propanal dehydrogenase: QWY22_10470, QWY22_17945.

## Further reactions
- 4-Methylbenzyl alcohol => p-Tolualdehyde. 4-Methylbenzyl alcohol + NAD+ <=> p-Tolualdehyde + NADH + H+ (R05282, EC 1.1.1.90). Catalysed by aryl-alcohol dehydrogenase: QWY22_07720.
- 2-Methylbenzyl alcohol => 2-Methylbenzaldehyde. 2-Methylbenzyl alcohol + NAD+ <=> 2-Methylbenzaldehyde + NADH + H+ (R05348, EC 1.1.1.90). Catalysed by aryl-alcohol dehydrogenase: QWY22_07720.
- 3-Methylbenzyl alcohol => 3-Methylbenzaldehyde. 3-Methylbenzyl alcohol + NAD+ <=> 3-Methylbenzaldehyde + NADH + H+ (R05347, EC 1.1.1.90). Catalysed by aryl-alcohol dehydrogenase: QWY22_07720.
- 2,3-Dihydroxytoluene => 2-Hydroxy-6-keto-2,4-heptadienoate. 2,3-Dihydroxytoluene + Oxygen <=> 2-Hydroxy-6-keto-2,4-heptadienoate (R04089, EC 1.13.11.2). Catalysed by catechol 2,3-dioxygenase: QWY22_02135.

## Modules complete in this genome
- Catechol meta-cleavage, catechol => acetyl-CoA / 4-methylcatechol => propanoyl-CoA (M00569)
